Organism: Trueperella bernardiae. Proteins placed by automatic annotation (unreviewed entries).

Other members. Genes: AQZ59_01236 (A0A0W1KJH5)

Pathway: GDP-alpha-D-mannose biosynthesis (nucleotide-sugar biosynthesis) in Trueperella bernardiae.
